MapMan bin: RNA biosynthesis > RNA polymerase III-dependent transcription > TFIIIb transcription factor complex > component BRF1
Species: Trifolium pratense
Database: MapMan bin assignment (PLAZA 5.0)
Identifier: 15.4.3.1
Parent bin: RNA biosynthesis > RNA polymerase III-dependent transcription > TFIIIb transcription factor complex

Genes assigned to this bin (2):
- TPR.G9547
- TPR.G34790
